Folate biosynthesis in unclassified Lachnospiraceae (metagenomic species pangenome msp_1118)
Subsystem of Gut microbiome atlas model msp_1118, a genome-scale metabolic model of unclassified Lachnospiraceae (metagenomic species pangenome msp_1118). It holds 8 reactions.
The model file names no subsystems; reactions are grouped by the subsystem or pathway that their identifiers have in BiGG, VMH, KEGG or MetaCyc, so a group may be only a fragment of its pathway.

reaction | equation | compartment | EC | gene rule | PMID
GTP 7,8-8,9-dihydrolase | H2O + GTP -> Formamidopyrimidine nucleoside triphosphate | cytosol | 3.5.4.16 | - | -
Formamidopyrimidine nucleoside triphosphate 7,8-8,9-dihydrolase | H2O + Formamidopyrimidine nucleoside triphosphate <-> Formate + H+ + 2,5-Diaminopyrimidine nucleoside triphosphate | cytosol | 3.5.4.16 | - | -
GTP 7,8-8,9-dihydrolase | 2,5-Diaminopyrimidine nucleoside triphosphate <-> 2,5-Diamino-6-(5'-triphosphoryl-3',4'-trihydroxy-2'-oxopentyl)- amino-4-oxopyrimidine | cytosol | 3.5.4.16, 6.-.-.- | - | -
2-Amino-4-hydroxy-6-(erythro-1,2,3-trihydroxypropyl) | 2,5-Diamino-6-(5'-triphosphoryl-3',4'-trihydroxy-2'-oxopentyl)- amino-4-oxopyrimidine -> H2O + 7,8-Dihydroneopterin 3'-triphosphate | cytosol | 3.5.4.16 | - | -
2-Amino-4-hydroxy-6-(erythro-1,2,3-trihydroxypropyl) | 3 H2O + 7,8-Dihydroneopterin 3'-triphosphate -> 3 Phosphate + 3 H+ + Dihydroneopterin | cytosol | 3.1.3.1 | - | -
chorismate:L-glutamine aminotransferase | L-Glutamine + Chorismate -> L-Glutamate + ADC | cytosol | 2.6.1.85 | - | -
Tetrahydrofolate:L-glutamate gamma-ligase (ADP-forming) | ATP + L-Glutamate + Tetrahydrofolate -> ADP + Phosphate + H+ + THF-L-glutamate | cytosol | 6.3.2.17 | - | -
7,8-dihydropteroate:L-glutamate ligase (ADP-forming) | ATP + L-Glutamate + Dihydropteroate -> ADP + Phosphate + H+ + Dihydrofolate | cytosol | 6.3.2.12, 6.3.2.17 | - | -